# Zfp146
Organism: Rattus norvegicus (translated from human by orthology)
Identifier: A0A8I6GFW5

Regulation collected from pathway and interaction resources:
- A0A0G2JSI8 regulates transcription of Zfp146 [HTRIdb; PMID 20610535]
- Myc (Myc proto-oncogene protein) induces transcription of Zfp146 [DoRothEA-A, HTRI, HTRIdb, RegNetwork, TRED, DoRothEA confidence A; PMID 12695333]